A KEGG organism pathway
Organism: Planococcus dechangensis (Prokaryotes > Bacteria > Bacilli > Planococcus)
Genes are placed on KEGG's reference pathway by orthology. The organism may not use every step.

## Genes
* mutS (H1Q58_09765): DNA mismatch repair protein MutS [K03555]
* H1Q58_06765: endonuclease MutS2 [K07456]
* mutL (H1Q58_09760): DNA mismatch repair endonuclease MutL [K03572]
* pcrA (H1Q58_04705): DNA helicase PcrA [K03657; EC 5.6.2.4]
* H1Q58_13845: ATP-dependent helicase [K03657; EC 5.6.2.4]
* H1Q58_07715: exodeoxyribonuclease VII large subunit [K03601; EC 3.1.11.6]
* xseB (H1Q58_07720): exodeoxyribonuclease VII small subunit [K03602; EC 3.1.11.6]
* recJ (H1Q58_07135): single-stranded-DNA-specific exonuclease RecJ [K07462; EC 3.1.-.-]
* ssb (H1Q58_13055): single-stranded DNA-binding protein [K03111]
* ssb (H1Q58_16190): single-stranded DNA-binding protein [K03111]
* dnaE (H1Q58_06555): DNA polymerase III subunit alpha [K02337; EC 2.7.7.7]
* H1Q58_09925: PolC-type DNA polymerase III [K03763; EC 2.7.7.7]
* dnaN (H1Q58_00010): DNA polymerase III subunit beta [K02338; EC 2.7.7.7]
* dnaX (H1Q58_00120): DNA polymerase III subunit gamma/tau [K02343; EC 2.7.7.7]
* holA (H1Q58_07335): DNA polymerase III subunit delta [K02340; EC 2.7.7.7]
* holB (H1Q58_00175): DNA polymerase III subunit delta' [K02341; EC 2.7.7.7]
* H1Q58_11170: 3'-5' exonuclease [K02342; EC 2.7.7.7]
* ligA (H1Q58_04710): NAD-dependent DNA ligase LigA [K01972; EC 6.5.1.2]

This pathway is Mismatch repair - Planococcus dechangensis.
KEGG pathway pdec03430
Class: Genetic Information Processing > Replication and repair

DNA mismatch repair (MMR) is a highly conserved biological pathway that plays a key role in maintaining genomic stability. MMR corrects DNA mismatches generated during DNA replication, thereby preventing mutations from becoming permanent in dividing cells. MMR also suppresses homologous recombination and was recently shown to play a role in DNA damage signaling. Defects in MMR are associated with genome-wide instability, predisposition to certain types of cancer including HNPCC, resistance to certain chemotherapeutic agents, and abnormalities in meiosis and sterility in mammalian systems. The Escherichia coli MMR pathway has been extensively studied and is well characterized. In E. coli, the mismatch-activated MutS-MutL-ATP complex licenses MutH to incise the nearest unmethylated GATC sequence. UvrD and an exonuclease generate a gap. This gap is filled by pol III and DNA ligase. The GATC sites are then methylated by Dam. Several human MMR proteins have been identified based on their homology to E. coli MMR proteins. These include human homologs of MutS and MutL. Although E. coli MutS and MutL proteins are homodimers, human MutS and MutL homologs are heterodimers. The role of hemimethylated dGATC sites as a signal for strand discrimination is not conserved from E. coli to human. Human MMR is presumed to be nick-directed in vivo, and is thought to discriminate daughter and template strands using a strand-specific nick.
